Minicystis-rosea (paromita98/RECONSTRUCTION-OF-GENOME-SCALE-METABOLIC-MODEL): 4-coumarate degradation (anaerobic)
Organism: Minicystis rosea
7 reactions and 7 genes.

- ATP + CoA + 4-Hydroxybenzoate -> AMP + PPi + 4-Hydroxybenzoyl-CoA in the cytosol. 4-Hydroxybenzoate:CoA ligase (AMP-forming) (EC 6.2.1.27), encoded by NZ_CP016211_1_3716692_3718239 or NZ_CP016211_1_8235766_8237379. KEGG R01300; MetaNetX MNXR96224.
- ATP + CoA + 4-Coumarate -> H+ + AMP + PPi + 4-Coumaroyl-CoA in the cytosol. 4-Coumarate:CoA ligase (AMP-forming) (EC 6.2.1.12), encoded by NZ_CP016211_1_5548395_5550164. KEGG R01616; MetaNetX MNXR94998.
- ATP + CoA + Caffeate -> H+ + AMP + PPi + Caffeoyl-CoA in the cytosol. Caffeate:CoA ligase (AMP-forming) (EC 6.2.1.12), encoded by NZ_CP016211_1_5548395_5550164. KEGG R01943; MetaNetX MNXR96446.
- ATP + CoA + Ferulate -> H+ + AMP + PPi + Feruloyl-CoA in the cytosol. Ferulate:CoA ligase (AMP-forming) (EC 6.2.1.12), encoded by NZ_CP016211_1_13304001_13305551 or NZ_CP016211_1_4373717_4372296 or NZ_CP016211_1_5282136_5280625 or NZ_CP016211_1_5548395_5550164 or NZ_CP016211_1_8035431_8036960. KEGG R02194; MetaNetX MNXR99582.
- ATP + CoA + Sinapate -> H+ + AMP + PPi + Sinapoyl-CoA in the cytosol. Sinapate:CoA ligase (AMP-forming) (EC 6.2.1.12), encoded by NZ_CP016211_1_5548395_5550164. KEGG R02221; MetaNetX MNXR107386.
- ATP + CoA + (E)-Cinnamate -> H+ + AMP + PPi + Cinnamoyl-CoA in the cytosol. trans-Cinnamate:CoA ligase (AMP-forming) (EC 6.2.1.12), encoded by NZ_CP016211_1_5548395_5550164. KEGG R02255; MetaNetX MNXR107411.
- ATP + CoA + 5-Hydroxyferulate -> AMP + PPi + 5-Hydroxyferuloyl-CoA in the cytosol. 4-coumarate:CoA ligase (AMP-forming) (EC 6.2.1.12), encoded by NZ_CP016211_1_5548395_5550164. KEGG R06583; MetaNetX MNXR110369.